Organism: Aurantiacibacter gangjinensis JCM 15420, genome GCF_001886695.1 (Alphaproteobacteria); 6 of 10 orthologous groups of one pathway present.

- ThrA, Homoserine dehydrogenase (COG0460; EC 1.1.1.3): BMF35_RS03970 (WP_047007002.1, 432 aa)
- MetC, Cystathionine gamma-synthase (COG0626; EC 2.5.1.48): BMF35_RS00765 (WP_082115607.1, 419 aa), BMF35_RS06010 (WP_047007683.1, 435 aa), BMF35_RS07380 (WP_047005390.1, 402 aa)
- MET2, Homoserine O-acetyltransferase (COG2021; EC 2.3.1.31): BMF35_RS04755 (WP_047007126.1, 367 aa)
- MetH1, Methionine synthase I (cobalamin-dependent), methyltransferase domain (COG0646; EC 2.1.1.13): BMF35_RS11535 (WP_047006057.1, 354 aa)
- MetH2, Methionine synthase I, cobalamin-binding domain (COG1410; EC 2.1.1.13): BMF35_RS11540 (WP_071961217.1, 876 aa)
- MetK, S-adenosylmethionine synthetase (COG0192; EC 2.5.1.6): BMF35_RS04430 (WP_047007071.1, 403 aa)
Not found in this genome: MetA (COG1897), MET17 (COG2873), MetE (COG0620), MetK2 (COG1812)

Pathway or system: Methionine biosynthesis.
